# Vesicle trafficking > Golgi-ER retrograde trafficking

Organism: Ananas comosus
Source: MapMan bin assignment (PLAZA 5.0)

Vesicle trafficking > Golgi-ER retrograde trafficking > Coat protein I (COPI) coatomer machinery (14):
Aco000445, Aco007037, Aco007754, Aco009811, Aco010348, Aco010972, Aco015475, Aco015913, Aco015917, Aco018395, LOC109707736, LOC109714204, LOC109715796, LOC109720709

Vesicle trafficking > Golgi-ER retrograde trafficking > protein cargo receptor activities (10):
- Aco000592
- Aco002823
- Aco006035
- Aco030542
- LOC109710148 (protein RER1B-like)
- LOC109712894 (endoplasmic reticulum-Golgi intermediate compartment protein 3)
- LOC109715642 (protein disulfide isomerase-like 5-4)
- LOC109720335 (protein RER1A-like)
- LOC109723664 (endoplasmic reticulum-Golgi intermediate compartment protein 3-like)
- LOC109726067 (ER lumen protein-retaining receptor)

Vesicle trafficking > Golgi-ER retrograde trafficking > vesicle tethering (16):
- Aco006642
- LOC109726561 (sec1 family domain-containing protein MIP3)
- LOC109716417 (conserved oligomeric Golgi complex subunit 4)
- LOC109711180 (RINT1-like protein MAG2)
- Aco021069
- Aco019469
- Aco005889
- LOC109712737 (conserved oligomeric Golgi complex subunit 6)
- LOC109719901 (centromere/kinetochore protein zw10 homolog)
- LOC109709005 (conserved oligomeric Golgi complex subunit 5)
- LOC109727164 (MAG2-interacting protein 2)
- LOC109724233 (RINT1-like protein MAG2L)
- Aco020991
- Aco017519
- Aco023423
- Aco017426

Identifier: 22.2
Parent bin: Vesicle trafficking
Child terms with annotated genes: Vesicle trafficking > Golgi-ER retrograde trafficking > Coat protein I (COPI) coatomer machinery (14); Vesicle trafficking > Golgi-ER retrograde trafficking > protein cargo receptor activities (10); Vesicle trafficking > Golgi-ER retrograde trafficking > vesicle tethering (16)
